A KEGG organism pathway
Organism: Oxyura jamaicensis (ruddy duck) (Eukaryotes > Animals > Birds > Anseriformes)
Projected from a reference pathway through KEGG orthologs, so not all of it need apply to this organism.
Only part of this genome's gene assignments is listed here.

## Reactions
* L-Selenocysteine => L-Alanine + Hydrogen selenide. L-Selenocysteine + Reduced acceptor <=> Hydrogen selenide + L-Alanine + Acceptor (R03599, EC 4.4.1.16). Catalysed by selenocysteine lyase: SCLY (118157646).
* Hydrogen selenide => Selenophosphoric acid. ATP + Hydrogen selenide + H2O <=> AMP + Selenophosphoric acid + Orthophosphate (R03595, EC 2.7.9.3). Catalysed by selenide, water dikinase: SEPHS1 (118175091).
* O-Phosphoseryl-tRNA(Sec) + Selenophosphoric acid => L-Selenocysteinyl-tRNA(Sec). O-Phosphoseryl-tRNA(Sec) + Selenophosphoric acid + H2O <=> L-Selenocysteinyl-tRNA(Sec) + 2 Orthophosphate (R08224, EC 2.9.1.2). Catalysed by O-phospho-L-seryl-tRNASec:L-selenocysteinyl-tRNA synthase: SEPSECS (118166124).
* Se-Methyl-L-selenocysteine => Methaneselenol. Se-Methyl-L-selenocysteine + H2O <=> Pyruvate + Ammonia + Methaneselenol (R09366, EC 4.4.1.13). Catalysed by kynurenine---oxoglutarate transaminase / cysteine-S-conjugate beta-lyase / glutamine---phenylpyruvate transaminase: KYAT3 (118170436), KYAT1 (118175598).
* Se-Methyl-L-selenocysteine => Methylselenopyruvate. Se-Methyl-L-selenocysteine + 4-Methylthio-2-oxobutanoic acid <=> Methylselenopyruvate + L-Methionine (R09373, EC 2.6.1.-). Catalysed by kynurenine---oxoglutarate transaminase / cysteine-S-conjugate beta-lyase / glutamine---phenylpyruvate transaminase: KYAT3, KYAT1.
* L-Selenocystathionine => Selenohomocysteine. L-Selenocystathionine + H2O <=> Selenohomocysteine + Ammonia + Pyruvate (R04941, EC 4.4.1.13). Catalysed by kynurenine---oxoglutarate transaminase / cysteine-S-conjugate beta-lyase / glutamine---phenylpyruvate transaminase: KYAT3, KYAT1.
* Selenite => Hydrogen selenide. Hydrogen selenide + 3 NADP+ + 3 H2O <=> Selenite + 3 NADPH + 5 H+ (R03596, EC 1.8.1.9). Catalysed by thioredoxin reductase (NADPH): TXNRD3 (118173248), TXNRD2 (118174722), TXNRD1 (118175329).
* Methylselenic acid => Methaneselenol. 2 NADPH + 2 H+ + Methylselenic acid <=> 2 NADP+ + 2 H2O + Methaneselenol (R09372, EC 1.8.1.9). Catalysed by thioredoxin reductase (NADPH): TXNRD3, TXNRD2, TXNRD1.

Name of this pathway: Selenocompound metabolism - Oxyura jamaicensis (ruddy duck)
KEGG pathway oja00450
Class: Metabolism > Metabolism of other amino acids
